MapMan bin: Coenzyme metabolism > thiamine pyrophosphate biosynthesis > thiamine diphosphokinase
Species: Trifolium pratense
Database: MapMan bin assignment (PLAZA 5.0)
Identifier: 7.2.3
Parent bin: Coenzyme metabolism > thiamine pyrophosphate biosynthesis

Genes assigned to this bin (1):
- TPR.G9643
